Thiamine metabolism - Dipodomys spectabilis (banner-tailed kangaroo rat)
KEGG pathway dsp00730
Organism: Dipodomys spectabilis (banner-tailed kangaroo rat) (Eukaryotes > Animals > Mammals > Rodents)
Derived from the reference map by orthology, which does not show that the pathway is active here.
Class: Metabolism > Metabolism of cofactors and vitamins

Reactions
- Thiamin monophosphate => Thiamine. Thiamin monophosphate + H2O <=> Thiamine + Orthophosphate (R02135, EC 3.1.3.1, 3.1.3.2). Catalysed by alkaline phosphatase: 122107533, 122107534, 122107536, Alpl (122115223); low molecular weight phosphotyrosine protein phosphatase: Acp1 (122101912), 122110799, 122111786.
- Thiamine => Thiamin diphosphate. ATP + Thiamine <=> AMP + Thiamin diphosphate (R00619, EC 2.7.6.2). Catalysed by thiamine pyrophosphokinase: Tpk1 (122105904).
- Thiamin diphosphate => Thiamin monophosphate. Thiamin diphosphate + H2O <=> Thiamin monophosphate + Orthophosphate (R00615, EC 3.6.1.15). Catalysed by nucleoside-triphosphatase: Ntpcr (122113310).
- Thiamin triphosphate => Thiamin diphosphate. Thiamin triphosphate + H2O <=> Thiamin diphosphate + Orthophosphate (R00618, EC 3.6.1.28). Catalysed by thiamine-triphosphatase: Thtpa (122113405).
- Thiamin diphosphate => Thiamin triphosphate. Thiamin diphosphate + ADP <=> Thiamin triphosphate + AMP (R11319, EC 2.7.4.3). Catalysed by adenylate kinase: Ak2 (122108844), Ak1 (122108934), Ak8 (122109007), Ak4 (122111473), Ak5 (122112532), Ak7 (122118850), 122122708.
- [Enzyme]-cysteine + L-Cysteine => [Enzyme]-S-sulfanylcysteine. [Enzyme]-cysteine + L-Cysteine <=> [Enzyme]-S-sulfanylcysteine + L-Alanine (R07460, EC 2.8.1.7). Catalysed by cysteine desulfurase: Nfs1 (122120343).
